# Dioxin degradation - Aeromicrobium sp. A1-2
KEGG pathway aeb00621
Organism: Aeromicrobium sp. A1-2 (Prokaryotes > Bacteria > Actinomycetota > Aeromicrobium)
Derived from the reference map by orthology, which does not show that the pathway is active here.
Class: Metabolism > Xenobiotics biodegradation and metabolism

[Reactions]
- 2-Hydroxy-2,4-pentadienoate => 4-Hydroxy-2-oxopentanoate. 2-Hydroxy-2,4-pentadienoate + H2O <=> 4-Hydroxy-2-oxopentanoate (R02601, EC 4.2.1.80). Catalysed by 2-keto-4-pentenoate hydratase: C6I20_03235.
- 4-Hydroxy-2-oxopentanoate => Pyruvate + Acetaldehyde. Acetaldehyde + Pyruvate <=> 4-Hydroxy-2-oxopentanoate (R00750, EC 4.1.3.39). Catalysed by 4-hydroxy 2-oxovalerate aldolase: dmpG (C6I20_03245).
- Acetaldehyde => Acetyl-CoA. Acetaldehyde + CoA + NAD+ <=> Acetyl-CoA + NADH + H+ (R00228, EC 1.2.1.10). Catalysed by acetaldehyde dehydrogenase: C6I20_03240.
- 2-Hydroxymuconate <=> gamma-Oxalocrotonate (R03966, EC 5.3.2.6). Catalysed by 4-oxalocrotonate tautomerase: C6I20_01185.
